Target: F7FHP6
Organism: Rattus norvegicus (translated from human by orthology)
Evidence: text mining, prediction, high-throughput screens or automatic expansion of pathway diagrams; not curated as such by hand
Identifier: F7FHP6

Text-mined or predicted regulation:
1. Transcription factors without a cited paper, each regulates transcription of F7FHP6: A0A8I5ZMQ8, A6IHU9, Gata3, Hnf4a, Tfap2c [PAZAR, DoRothEA confidence D]; A6HID6, A6IXY6, A6JXS1, Esrra, Gata6, Hoxb7, Klf6, Meis1, Nr1h2, Pax6, Prdm1, Snai2, Zzz3 [ReMap, DoRothEA confidence D]; Elf3, Grhl2, Hnf1b, Sox9 [ARACNe-GTEx, ReMap, DoRothEA confidence C]; Ep300 [ENCODE-proximal]; Esr1 [HOCOMOCO, PAZAR, DoRothEA confidence C]; Foxa1 [ARACNe-GTEx, PAZAR, DoRothEA confidence D]